Organism: Alkalibaculum bacchi. Proteins placed by automatic annotation (unreviewed entries).

Sub-pathway: dUMP from dCTP
Step 1 of 1: dCTP deaminase (dUMP-forming) (EC 3.5.4.30). Genes: dcd (DES36_103134, A0A366IF77)
  dCTP + 2 H2O = dUMP + NH4(+) + diphosphate [RHEA:19205]

Sub-pathway: dUMP from dCTP (dUTP route)
Step 2 of 2: dUTP diphosphatase (EC 3.6.1.23). Genes: dut (DES36_11734, A0A366I204)
  dUTP + H2O = dUMP + diphosphate + H(+) [RHEA:10248]

Pathway: dUMP biosynthesis (pyrimidine metabolism) in Alkalibaculum bacchi.
